Pathway: Vibrio cholerae infection - Novilysobacter luteus
KEGG pathway llz05110
Organism: Novilysobacter luteus (Prokaryotes > Bacteria > other Gammaproteobacteria > Novilysobacter)
Projected from a reference pathway through KEGG orthologs, so not all of it need apply to this organism.
Class: Human Diseases > Infectious disease: bacterial

Cholera toxin (CTX) is one of the main virulence factors of Vibrio cholerae. Once secreted, CTX B-chain (CTXB) binds to ganglioside GM1 on the surface of the host's cells. After binding takes place, the entire CTX complex is carried from plasma membrane (PM) to endoplasmic reticulum (ER). In the ER, the A-chain (CTXA) is recognized by protein disulfide isomerase (PDI), unfolded, and delivered to the membrane where the membrane-associated ER-oxidase, Ero1, oxidizes PDI to release the CTXA into the protein-conducting channel, Sec61. CTXA is then retro-translocated to the cytosol and induces water and electrolyte secretion by increasing cAMP levels via adenylate cyclase (AC) to exert toxicity. Other than CTX, Vibrio cholerae generates several toxins that are perilous to eukaryotic cells. Zonula occludens toxin (ZOT) causes tight junction disruption through protein kinase C-dependent actin polymerization. RTX toxin (RtxA) causes actin depolymerization by covalently cross-linking actin monomers into dimers, trimers, and higher multimers. Vibrio cholerae cytolysin (VCC) is an important pore-forming toxin. The assembly of VCC anion channels in cells cause vacuolization and lysis.

Genes
- LYB30171_01014: hypothetical protein [K08604; EC 3.4.24.25]
